Pathway: Hormone signaling - Salvelinus sp. IW2-2015 (Arctic char) (part 1 of 2)
KEGG pathway salp04081
Organism: Salvelinus sp. IW2-2015 (Arctic char) (Eukaryotes > Animals > Fishes > other Teleostei)
Projected from a reference pathway through KEGG orthologs, so not all of it need apply to this organism.
Class: Environmental Information Processing > Signaling molecules and interaction

Interactions and regulation (reference wiring, genes placed by orthology)
- Key: -> activation, -| inhibition, => induced expression, =| repressed expression, --- binding, -+- dissociation, ..> indirect effect, -/- lost interaction, ... state change.
- 111976777 [TRH]/112080771 [TRH] -> trhrb group (trhrb, 111952345 [TRHR], 111958725 [TRHR], 111961162 [TRHR], 111965274 [TRHR], 111977169 [TRHR], 112071776 [TRHR])
- trhrb group -> gna11b group (gna11b, gnb2, gnb3b, gnb3, gnb5a, gng3, gng4, gng10, gng12b, gngt2b, gngt2a, 111957798 [GNAQ], 111961320 [GNAQ], 111974605 [GNAQ], 111975941 [GNAQ], 111980819 [GNAQ], 112073225 [GNAQ], 111972124 [GNA11], 111975535 [GNA11], 111957901 [GNA14], 111973720 [GNA14], 111971179 [GNA15], 111966550 [GNB1], 111969782 [GNB1], 111970148 [GNB1], 111976551 [GNB1], 111980922 [GNB2], 111955480 [GNB3], 111965242 [GNB3], 111976144 [GNB4], 112070273 [GNB4], 112070359 [GNB5], 111963578 [GNG2], 111968427 [GNG2], 111950236 [GNG3], 112072672 [GNG4], 111956806 [GNG5], 111979442 [GNG5], 112076019 [GNG5], 112076154 [GNG5], 111953599 [GNG7], 111951123 [GNG8], 111964246 [GNG8], 111956294 [GNG12], 111972371 [GNG12], 111978869 [GNG12], 111956059 [GNGT1], 112068438 [GNGT1], 112080858 [GNGT2])
- gna11b group -> plcb2 group (plcb2, 111951782 [PLCB], 111954271 [PLCB], 111954289 [PLCB], 111954482 [PLCB], 111963363 [PLCB], 111968629 [PLCB], 112069030 [PLCB])
- 111976323 [NPPA] group (111976323 [NPPA], 111976975 [NPPA], 112068456 [NPPA], 112068457 [NPPA]) -> 111954835 [NPR1]/111955494 [NPR1]; npr3/111958287 [NPR3]
- 111954835 [NPR1]/111955494 [NPR1] -> 3',5'-Cyclic GMP
- 3',5'-Cyclic GMP -> 111951933 [PRKG1] group (111951933 [PRKG1], 111951584 [PRKG2], 111954366 [PRKG2], 111973400 [PRKG2], 111977420 [PRKG2])
- npr3/111958287 [NPR3] -> gnai1 group (gnai1, gnb2, gnb3b, gnb3, gnb5a, gng3, gng4, gng10, gng12b, gngt2b, gngt2a, 111952770 [GNAI], 111962476 [GNAI], 111966508 [GNAI], 111967055 [GNAI], 111969763 [GNAI], 111970075 [GNAI], 111970119 [GNAI], 111976813 [GNAI], 112068603 [GNAI], 111952156 [GNAO], 111962357 [GNAO], 111973675 [GNAO], 111966550 [GNB1], 111969782 [GNB1], 111970148 [GNB1], 111976551 [GNB1], 111980922 [GNB2], 111955480 [GNB3], 111965242 [GNB3], 111976144 [GNB4], 112070273 [GNB4], 112070359 [GNB5], 111963578 [GNG2], 111968427 [GNG2], 111950236 [GNG3], 112072672 [GNG4], 111956806 [GNG5], 111979442 [GNG5], 112076019 [GNG5], 112076154 [GNG5], 111953599 [GNG7], 111951123 [GNG8], 111964246 [GNG8], 111956294 [GNG12], 111972371 [GNG12], 111978869 [GNG12], 111956059 [GNGT1], 112068438 [GNGT1], 112080858 [GNGT2])
- gnai1 group -| adcy2 group (adcy2, adcy3a, adcy8, 111978905 [ADCY1], 112070221 [ADCY1], 111955524 [ADCY2], 111972593 [ADCY3], 111952465 [ADCY4], 111959500 [ADCY5], 111977149 [ADCY5], 111976437 [ADCY6], 111976578 [ADCY6], 111974474 [ADCY7], 112076728 [ADCY8], 112074752 [ADCY9])
- adcy2 group -> 3',5'-Cyclic AMP
- 3',5'-Cyclic AMP -> prkacba group (prkacba, 111979502 [PKA], 112071492 [PKA], 112077218 [PKA], 112079295 [PKA])
- Urodilatin -> npr3/111958287 [NPR3]; 111954835 [NPR1]/111955494 [NPR1]
- ghrh -> 111952680 [GHRHR]/111975398 [GHRHR]
- 111952680 [GHRHR]/111975398 [GHRHR] -> gnas group (gnas, gnb2, gnb3b, gnb3, gnb5a, gng3, gng4, gng10, gng12b, gngt2b, gngt2a, 111966254 [GNAS], 111966550 [GNB1], 111969782 [GNB1], 111970148 [GNB1], 111976551 [GNB1], 111980922 [GNB2], 111955480 [GNB3], 111965242 [GNB3], 111976144 [GNB4], 112070273 [GNB4], 112070359 [GNB5], 111963578 [GNG2], 111968427 [GNG2], 111950236 [GNG3], 112072672 [GNG4], 111956806 [GNG5], 111979442 [GNG5], 112076019 [GNG5], 112076154 [GNG5], 111953599 [GNG7], 111951123 [GNG8], 111964246 [GNG8], 111956294 [GNG12], 111972371 [GNG12], 111978869 [GNG12], 111956059 [GNGT1], 112068438 [GNGT1], 112080858 [GNGT2])
- gnas group -> adcy2 group
- sst1.1 group (sst1.1, sst1.2, 111949634 [SST], 111949944 [SST], 111960176 [SST]) -> sstr1a group (sstr1a, sstr2a, 111955336 [SSTR1], 111960208 [SSTR1], 111963052 [SSTR1], 111967713 [SSTR2], 111967714 [SSTR2], 111977631 [SSTR2], 111981512 [SSTR3], 112070060 [SSTR3], 112073704 [SSTR3], 112072215 [SSTR5], 112075413 [SSTR5], 112079397 [SSTR5])
- sstr1a group -> gnai1 group
- gnrh3 group (gnrh3, 111957848 [GNRH], 111966902 [GNRH], 111970658 [GNRH], 111977321 [GNRH]) -> gnrhr4 group (gnrhr4, 111950276 [GNRHR], 111955181 [GNRHR], 111956046 [GNRHR], 111961171 [GNRHR])
- gnrhr4 group -> gna11b group; gnas group
- ucn3l group (ucn3l, 111953732 [CRH], 111957068 [CRH], 111973230 [CRH], 111979779 [CRH], 111954537 [UCN], 112068129 [UCN], 111971376 [UCN2_3]) -> crhr1/111979890 [CRHR1]/111957248 [CRHR2]
- crhr1/111979890 [CRHR1]/111957248 [CRHR2] -> gna11b group; gnai1 group; gnas group
- nppcl2 group (nppcl2, 112068455 [NPPC], 112068820 [NPPC], 112072474 [NPPC]) -> npr2/111961636 [NPR2]/111962951 [NPR2]; npr3/111958287 [NPR3]
- npr2/111961636 [NPR2]/111962951 [NPR2] -> 3',5'-Cyclic GMP
- L-Noradrenaline/L-Adrenaline -> 111957462 [ADRA1A] group (111957462 [ADRA1A], 111961090 [ADRA1A], 111963652 [ADRA1A], 111974020 [ADRA1A], 111951002 [ADRA1B], 111965371 [ADRA1B], 111967360 [ADRA1B], 111979943 [ADRA1B], 111958286 [ADRA1D], 111964345 [ADRA1D]); adra2b group (adra2b, 111951776 [ADRA2A], 111978602 [ADRA2A], 112072243 [ADRA2A], 111960880 [ADRA2B], 111973758 [ADRA2B], 111951050 [ADRA2C], 111960211 [ADRA2C], 111963685 [ADRA2C], 111965391 [ADRA2C], 111967376 [ADRA2C], 111981428 [ADRA2C]); adrb2a group (adrb2a, 111981974 [ADRB2], 112071795 [ADRB2], 111958057 [ADRB3], 111974996 [ADRB3], 111980271 [ADRB3])
- adrb2a group -> gnas group; gnai1 group
- adra2b group -> gnai1 group
- 111957462 [ADRA1A] group -> gna11b group
- 111981325 [HCRT]/111981329 [HCRT] -> hcrtr2
- hcrtr2 -> gna11b group; gnas group
- 111973329 [PRH] -> 111949859 [PRLHR] group (111949859 [PRLHR], 111958144 [PRLHR], 111961085 [PRLHR], 111975011 [PRLHR], 111979991 [PRLHR], 111980288 [PRLHR], 112072267 [PRLHR])
- 111949859 [PRLHR] group -> gna11b group; gnai1 group
- agt -> 112073876 [AGTR1]/112074818 [AGTR1]; agtr2
- agtr2 -> gnai1 group
- gnai1 group -> nos1/111958203 [NOS1]
- 112073876 [AGTR1]/112074818 [AGTR1] -> gna11b group
- hamp/111964731 [HAMP] -| slc40a1/111973913 [SLC40A1]/112076281 [SLC40A1]
- Dopamine -> 111950171 [DRD1] group (111950171 [DRD1], 111980233 [DRD1], 112073490 [DRD1], 112078227 [DRD1], 111951637 [DRD5], 111962520 [DRD5], 111967765 [DRD5], 111970660 [DRD5], 111978667 [DRD5], 111978724 [DRD5]); drd2a group (drd2a, drd3, 111958685 [DRD2], 111960561 [DRD2], 111965186 [DRD2], 111950911 [DRD4], 111951363 [DRD4], 111962180 [DRD4], 111971660 [DRD4]); the complex of 111980233 [DRD1] group (111950171 [DRD1], 111980233 [DRD1], 112073490 [DRD1], 112078227 [DRD1]) + 111958685 [DRD2] group (drd2a, 111958685 [DRD2], 111960561 [DRD2], 111965186 [DRD2])
- drd2a group -> gnai1 group
- 111950171 [DRD1] group -> gnas group
- 111980233 [DRD1] group -> gna11b group
- 111980233 [DRD1] group --- 111958685 [DRD2] group
- pmch group (pmch, pmchl, 111951376 [PMCH], 111961104 [PMCH]) -> 111967872 [MCHR1] group (111967872 [MCHR1], 112081329 [MCHR1], 111964669 [MCHR2], 111967058 [MCHR2], 112069513 [MCHR2])
- 111967872 [MCHR1] group -> gna11b group; gnai1 group
- oxt/111957396 [OXT]/111974767 [OXT] -> 111963925 [OXTR] group (111963925 [OXTR], 111966390 [OXTR], 111970133 [OXTR], 111970313 [OXTR])
- 111963925 [OXTR] group -> gna11b group
- 111961095 [AVP]/111963649 [AVP]/111974775 [AVP] -> avpr1aa group (avpr1aa, 111950833 [AVPR1A], 111951288 [AVPR1A], 111971674 [AVPR1A]); avpr2l group (avpr2l, 111966655 [AVPR2], 111970604 [AVPR2], 111970627 [AVPR2], 111972094 [AVPR2], 111976241 [AVPR2])
- avpr2l group -> gna11b group
- avpr1aa group -> gnas group
- igf2b/111951443 [IGF1]/111982846 [IGF1] -> igf1r/111952526 [IGF1R]
- igf1r/111952526 [IGF1R] -> irs1 group (irs1, irs4b, 111950155 [IRS1], 111953930 [IRS1], si:ch73-335l21.1, 111980351 [IRS1], 111953604 [IRS2], 111959252 [IRS2], 111964378 [IRS2], 111971054 [IRS2], 111979234 [IRS2], 112072034 [IRS2])
- irs1 group -> pik3cd group (pik3cd, pik3ca, pik3r1, pik3r3b, 111949408 [PIK3CA_B_D], 111956562 [PIK3CA_B_D], 111960775 [PIK3CA_B_D], 111952984 [PIK3R1_2_3], 111956658 [PIK3R1_2_3], 111974525 [PIK3R1_2_3], 111976090 [PIK3R1_2_3], 111979394 [PIK3R1_2_3], 111979489 [PIK3R1_2_3])
- 111950763 [INS]/111967220 [INS]/111981304 [INS] -> insra/111956472 [INSR]
- insra/111956472 [INSR] -> irs1 group
- gcg group (gcg, 111959794 [GCG], 111966112 [GCG], 112075561 [GCG]) -> 111977616 [GCGR]
- 111977616 [GCGR] -> gnas group; gna11b group
- penkb group (penkb, pdyn, 111957054 [PENK], 111979519 [PENK], 111963108 [PNOC], 111968882 [PNOC], 111972885 [PNOC]) -> oprm1 group (oprm1, 111955098 [OPRD1], 111959112 [OPRD1], 111953636 [OPRK1], 111977459 [OPRM1], 112070147 [OPRL1])
- oprm1 group -> gna11b group; gnai1 group
- 111970633 [TSHB] group (111970633 [TSHB], 112069024 [TSHB], 111968361 [CGA], 112068117 [CGA], 112068548 [CGA], 112069922 [CGA]) -> 111954188 [TSHR]/112071556 [TSHR]/112072153 [TSHR]
- 111954188 [TSHR]/112071556 [TSHR]/112072153 [TSHR] -> gnas group; gna11b group
- smtlb/gh1/112070195 [GH] -> ghrb group (ghrb, 111958193 [GHR], 111963987 [GHR], 111974078 [GHR])
- ghrb group -> jak2b/111961256 [JAK2]/111980849 [JAK2]
- jak2b/111961256 [JAK2]/111980849 [JAK2] -> 111977867 [STAT5B]/111980766 [STAT5B]
- beta-Endorphin -> oprm1 group
- iapp -> calcr group (calcr, ramp1, 111959280 [RAMP1], 111978809 [RAMP1], 111981116 [RAMP2], 111953754 [RAMP3], 111973232 [RAMP3])
- calcr group -> gnas group
- 111950058 [EPO] group (111950058 [EPO], 111964132 [EPO], 112069794 [EPO], 112072786 [EPO]) -> epor
- epor -> jak2b/111961256 [JAK2]/111980849 [JAK2]
- ghrl -> ghsra/112075144 [GHSR]
- ghsra/112075144 [GHSR] -> gnas group; gna11b group
- fshb group (fshb, 111968361 [CGA], 112068117 [CGA], 112068548 [CGA], 112069922 [CGA]) -> fshr
- fshr -> gnas group
- 3',5'-Cyclic AMP -> 111966719 [RAPGEF3] group (111966719 [RAPGEF3], 111977003 [RAPGEF3], 111959839 [RAPGEF4], 111975159 [RAPGEF4], 111979745 [RAPGEF4], 112072432 [RAPGEF4])
- lhb group (lhb, 111968361 [CGA], 112068117 [CGA], 112068548 [CGA], 112069922 [CGA]) -> lhcgr/111978016 [LHCGR]
- lhcgr/111978016 [LHCGR] -> gnas group; gna11b group
- alpha-Melanotropin/beta-Melanotropin/gamma-Melanotropin -> mc1r group (mc1r, mc2r, 111969442 [MC1R], 111976298 [MC3R], 112071778 [MC3R], 111957000 [MC4R], 111972617 [MC4R], 111979625 [MC4R], 112068248 [MC4R], 112070995 [MC5R])
- mc1r group -> gnas group; gnai1 group; gna11b group
- Corticotropin -> mc1r group
- 111970611 [GUCA2]/111970612 [GUCA2]/si:ch211-220m17.5 -> gucy2cb group (gucy2cb, gucy2ca, 111977979 [GUCY2C], 112072165 [GUCY2C])
- gucy2cb group -> 3',5'-Cyclic GMP
- cckb group (cckb, ccka, 111954566 [CCK], 111982483 [CCK], 112068038 [CCK], 112068039 [CCK]) -> 111953652 [CCKAR] group (111953652 [CCKAR], 111960371 [CCKAR], 111971121 [CCKAR], 112075610 [CCKAR])
- 111953652 [CCKAR] group -> gna11b group; gnb2 group (gnb2, gnb3b, gnb3, gnb5a, gng3, gng4, gng10, gng12b, gngt2b, gngt2a, 111967821 [GNA13], 111966550 [GNB1], 111969782 [GNB1], 111970148 [GNB1], 111976551 [GNB1], 111980922 [GNB2], 111955480 [GNB3], 111965242 [GNB3], 111976144 [GNB4], 112070273 [GNB4], 112070359 [GNB5], 111963578 [GNG2], 111968427 [GNG2], 111950236 [GNG3], 112072672 [GNG4], 111956806 [GNG5], 111979442 [GNG5], 112076019 [GNG5], 112076154 [GNG5], 111953599 [GNG7], 111951123 [GNG8], 111964246 [GNG8], 111956294 [GNG12], 111972371 [GNG12], 111978869 [GNG12], 111956059 [GNGT1], 112068438 [GNGT1], 112080858 [GNGT2])
- gnb2 group -> rhoab group (rhoab, 111963259 [RHOA], 111966501 [RHOA], 111969745 [RHOA], 111970399 [RHOA], 111976879 [RHOA], 111977180 [RHOA], 112074588 [RHOA])
- gip -> 111949832 [GIPR]/111960527 [GIPR]
- 111949832 [GIPR]/111960527 [GIPR] -> gnas group
- 111952258 [PRL]/111971890 [PRL]/111981266 [PRL] -> prlra
- prlra -> jak2b/111961256 [JAK2]/111980849 [JAK2]
- jak2b/111961256 [JAK2]/111980849 [JAK2] -> stat3 group (stat3, 111980873 [STAT3], 111977867 [STAT5B], 111980766 [STAT5B])
- Triiodothyronine -> 111967678 [THRA] group (111967678 [THRA], 111971502 [THRA], 111977797 [THRA], 111980598 [THRA], 111955014 [THRB], 111955706 [THRB])
- vip/111978341 [VIP]/112080711 [VIP] -> ghrhr2 group (ghrhr2, vipr1, 111971222 [VIPR1], 112072909 [VIPR1], 111956390 [VIPR2], 111973534 [VIPR2], 111978942 [VIPR2])
- ghrhr2 group -> gnas group; gnai1 group; gna11b group
- calca group (calca, 111962143 [CALC], 111971955 [CALC], 111975323 [CALC]) -> calcr
- calcr -> gnas group; gnai1 group; gna11b group
- Triiodothyronine -> itgav/112068256 [ITGB3]/112068719 [ITGB3]
- itgav/112068256 [ITGB3]/112068719 [ITGB3] -> plcb2 group; 111961674 [SRC]/111966755 [SRC]/111976781 [SRC]
- Thyroxine -> itgav/112068256 [ITGB3]/112068719 [ITGB3]
- Calcitonin gene-related peptide 1/Calcitonin gene-related peptide 2 -> calcr
- Estradiol-17beta -> esr1 group (esr1, esr2a, esr2, 111954041 [ESR1], 111963348 [ESR2]); gper1/111978089 [GPER1]
- gper1/111978089 [GPER1] -> gnas group
- esr1 group -> 111961674 [SRC]/111966755 [SRC]/111976781 [SRC]
- 111961674 [SRC]/111966755 [SRC]/111976781 [SRC] -> pik3cd group
- smad5 group (smad5, smad9, 112080731 [SMAD1], 111967178 [SMAD5]) -> smad10a group (smad10a, smad4a, 111957685 [SMAD4], 111980997 [SMAD4])
- pth1b -> pth3r/pth1r/111956332 [PTH1R]
- pth3r/pth1r/111956332 [PTH1R] -> gna11b group; gnas group
- pth4 group (pth4, 111952977 [PTHLH], 111961205 [PTHLH], 112079692 [PTHLH]) -> pth3r/pth1r/111956332 [PTH1R]
- adipoqb/adipoqa -> 111965302 [ADIPOR]/111970227 [ADIPOR]/112078410 [ADIPOR]
- 111965302 [ADIPOR]/111970227 [ADIPOR]/112078410 [ADIPOR] -> 111969709 [APPL1]/111970772 [APPL1]
- 111969709 [APPL1]/111970772 [APPL1] -> 111952830 [STK11] group (111952830 [STK11], 111956885 [STK11], 111975623 [STK11], 111979148 [STK11])
- lepa/111961186 [LEP] -> lepr/111971355 [LEPR]
- lepr/111971355 [LEPR] -> jak2b/111961256 [JAK2]/111980849 [JAK2]
- 111971597 [TPOR]/111975326 [TPOR] -> jak2b/111961256 [JAK2]/111980849 [JAK2]

Genes
- 111949408: LOW QUALITY PROTEIN: phosphatidylinositol 4,5-bisphosphate 3-kinase catalytic subunit beta isoform-like [K00922; EC 2.7.1.153]
- 111949634: somatostatin [K05237]
- 111949832: gastric inhibitory polypeptide receptor [K04580]
- 111949859: prolactin releasing hormone receptor [K04314]
- 111949944: somatostatin [K05237]
- 111950058: erythropoietin [K05437]
- 111950155: insulin receptor substrate 1 [K16172]
- 111950171: dopamine receptor D1 [K04144]
- 111950236: guanine nucleotide-binding protein G(I)/G(S)/G(O) subunit gamma-3 [K04540]
- 111950276: gonadotropin-releasing hormone receptor [K04280]
- gnb2 (111950399): guanine nucleotide-binding protein G(I)/G(S)/G(T) subunit beta-2 [K04537]
- 111950763: insulin [K04526]
- smtlb (111950789): growth hormone [K05438]
- 111950833: arginine vasopressin receptor 1A [K04226]
- agtr2 (111950882): angiotensin II receptor type 2 [K04167]
- 111950911: dopamine receptor D4 [K04147]
- 111951002: adrenergic receptor alpha-1B [K04136]
- 111951050: adrenergic receptor alpha-2C [K04140]
- 111951123: guanine nucleotide-binding protein G(I)/G(S)/G(O) subunit gamma-8 [K04544]
- slco1e1 (111951143): solute carrier organic anion transporter family, member 1C [K08747]
- 111951259: solute carrier organic anion transporter family, member 1C [K08747]
- 111951263: solute carrier organic anion transporter family, member 1C [K08747]
- iapp (111951278): islet amyloid polypeptide [K08039]
- 111951288: arginine vasopressin receptor 1A [K04226]
- 111951363: dopamine receptor D4 [K04147]
- 111951376: pro-melanin-concentrating hormone [K05229]
- 111951443: insulin-like growth factor 1 [K05459]
- 111951584: cGMP-dependent protein kinase 2 isoform X1 [K19477; EC 2.7.11.12]
- 111951637: dopamine receptor D5 [K05840]
- 111951776: adrenergic receptor alpha-2A [K04138]
- 111951782: LOW QUALITY PROTEIN: 1-phosphatidylinositol 4,5-bisphosphate phosphodiesterase beta-3-like [K05858; EC 3.1.4.11]
- vip (111951932): vasoactive intestinal peptide [K05264]
- 111951933: cGMP-dependent protein kinase 1 isoform X1 [K07376; EC 2.7.11.12]
- gnrh3 (111951966): gonadotropin-releasing hormone [K05252]
- irs4b (111952012): insulin receptor substrate 2 [K07187]
- 111952156: guanine nucleotide-binding protein G(o) subunit alpha [K04534]
- 111952258: prolactin [K05439]
- gnrhr4 (111952320): gonadotropin-releasing hormone receptor [K04280]
- 111952345: thyrotropin-releasing hormone receptor [K04282]
- 111952465: adenylate cyclase type 4 [K08044; EC 4.6.1.1]
- 111952526: insulin-like growth factor 1 receptor [K05087; EC 2.7.10.1]
- 111952680: growth hormone releasing hormone receptor [K04584]
- 111952770: guanine nucleotide-binding protein G(i) subunit alpha [K04630]
- 111952830: serine/threonine-protein kinase STK11 isoform X1 [K07298; EC 2.7.11.1]
- 111952977: parathyroid hormone-related hormone [K22608]
- 111952984: phosphoinositide-3-kinase regulatory subunit alpha/beta/delta [K02649]
- lepa (111953061): leptin [K05424]
- penkb (111953177): proenkephalin-A [K18832]
- 111953599: guanine nucleotide-binding protein G(I)/G(S)/G(O) subunit gamma-7 [K04543]
- 111953604: insulin receptor substrate 2 [K07187]
- 111953636: kappa-type opioid receptor [K04214]
- 111953652: cholecystokinin A receptor [K04194]
- gna11b (111953718): guanine nucleotide-binding protein subunit alpha-11 [K04635]
- 111953732: corticotropin-releasing hormone [K05256]
- 111953754: receptor activity modifying protein 3 [K08449]
- 111953930: insulin receptor substrate 1 [K16172]
- 111954041: estrogen receptor-like [K08550]
- 111954188: thyrotropin receptor [K04249]
- esr2a (111954236): estrogen receptor beta [K08551]
- 111954271: LOW QUALITY PROTEIN: 1-phosphatidylinositol 4,5-bisphosphate phosphodiesterase beta-4 [K05858; EC 3.1.4.11]
- 111954288: MFS transporter, MCT family, solute carrier family 16 (monocarboxylic acid transporters), member 10 [K08187]
- 111954289: 1-phosphatidylinositol 4,5-bisphosphate phosphodiesterase beta-1 [K05858; EC 3.1.4.11]
- 111954366: cGMP-dependent protein kinase 1 isoform X1 [K19477; EC 2.7.11.12]
- 111954482: 1-phosphatidylinositol 4,5-bisphosphate phosphodiesterase beta-1 [K05858; EC 3.1.4.11]
- 111954537: urocortin [K23142]
- 111954566: cholecystokinin [K05226]
- adcy2 (111954801): LOW QUALITY PROTEIN: adenylate cyclase type 2 [K08042; EC 4.6.1.1]
- 111954835: LOW QUALITY PROTEIN: atrial natriuretic peptide receptor 1-like [K12323; EC 4.6.1.2]
- gnb3b (111954900): guanine nucleotide-binding protein G(I)/G(S)/G(T) subunit beta-3 [K07825]
- smad10a (111954979): mothers against decapentaplegic homolog 4 [K04501]
- 111955014: thyroid hormone receptor beta isoform X1 [K08362]
- 111955098: delta-type opioid receptor [K04213]
- 111955181: gonadotropin-releasing hormone receptor [K04280]
- 111955336: somatostatin receptor 1 [K04217]
- 111955480: guanine nucleotide-binding protein G(I)/G(S)/G(T) subunit beta-3 [K07825]
- 111955494: atrial natriuretic peptide receptor 1-like [K12323; EC 4.6.1.2]
- 111955524: LOW QUALITY PROTEIN: adenylate cyclase type 2-like [K08042; EC 4.6.1.1]
- cckb (111955587): cholecystokinin [K05226]
- 111955706: thyroid hormone receptor beta isoform X1 [K08362]
- calcr (111955776): calcitonin receptor [K04576]
- pmch (111955817): pro-melanin-concentrating hormone [K05229]
- 111956046: gonadotropin-releasing hormone receptor [K04280]
- 111956059: guanine nucleotide-binding protein G(T) subunit gamma-T1 [K04548]
- trhrb (111956171): thyrotropin-releasing hormone receptor [K04282]
- 111956294: guanine nucleotide-binding protein G(I)/G(S)/G(O) subunit gamma-12 [K04347]
- 111956332: parathyroid hormone receptor 1 [K04585]
- adipoqb (111956354): adiponectin [K07296]
- 111956390: vasoactive intestinal peptide receptor 2 [K04590]
- 111956472: insulin receptor [K04527; EC 2.7.10.1]
- 111956562: phosphatidylinositol 4,5-bisphosphate 3-kinase catalytic subunit alpha isoform [K00922; EC 2.7.1.153]
- 111956658: phosphoinositide-3-kinase regulatory subunit alpha/beta/delta [K02649]
- 111956806: guanine nucleotide-binding protein G(I)/G(S)/G(O) subunit gamma-5 [K04542]
- 111956885: serine/threonine-protein kinase STK11 [K07298; EC 2.7.11.1]
- 111957000: melanocortin 4 receptor [K04202]
- 111957054: proenkephalin A [K18832]
- 111957068: corticotropin-releasing hormone [K05256]
- adcy8 (111957123): adenylate cyclase type 8 isoform X1 [K08048; EC 4.6.1.1]
- 111957248: corticotropin releasing hormone receptor 2 [K04579]
- 111957396: oxytocin-neurophysin 1 [K05243]
- adra2b (111957432): adrenergic receptor alpha-2B [K04139]
- 111957462: adrenergic receptor alpha-1A [K04135]
- 111957685: mothers against decapentaplegic homolog 4 [K04501]
- sst1.1 (111957781): somatostatin [K05237]
- 111957798: guanine nucleotide-binding protein G(q) subunit alpha [K04634]
- 111957848: gonadotropin-releasing hormone [K05252]
- 111957901: guanine nucleotide-binding protein subunit alpha-14 [K04636]
- 111958057: adrenergic receptor beta-3 [K04143]
- 111958144: prolactin releasing hormone receptor [K04314]
- 111958193: growth hormone receptor [K05080]
- 111958203: LOW QUALITY PROTEIN: nitric oxide synthase, brain-like [K13240; EC 1.14.13.39]
- 111958286: adrenergic receptor alpha-1D [K04137]
- 111958287: atrial natriuretic peptide clearance receptor [K12325]
- 111958685: dopamine receptor D2 [K04145]
- 111958725: thyrotropin-releasing hormone receptor [K04282]
- 111959112: delta-type opioid receptor [K04213]
- 111959252: insulin receptor substrate 2 [K07187]
- 111959280: receptor activity modifying protein 1 [K08447]
- 111959500: adenylate cyclase type 5 [K08045; EC 4.6.1.1]
- acvr1 (111959572): activin receptor type-1 [K04675; EC 2.7.11.30]
- 111959794: glucagon [K05259]
- 111959839: Rap guanine nucleotide exchange factor 4 [K04351]
- si:ch73-335l21.1 (111960107): insulin receptor substrate 1 [K16172]
- 111960176: somatostatin [K05237]
- 111960208: somatostatin receptor 1 [K04217]
- 111960211: adrenergic receptor alpha-2C [K04140]
- 111960371: cholecystokinin A receptor [K04194]
- 111960527: gastric inhibitory polypeptide receptor [K04580]
- 111960561: dopamine receptor D2 [K04145]
- sst1.2 (111960645): somatostatin [K05237]
- irs1 (111960647): insulin receptor substrate 1 isoform X1 [K16172]
- 111960775: LOW QUALITY PROTEIN: phosphatidylinositol 4,5-bisphosphate 3-kinase catalytic subunit beta isoform-like [K00922; EC 2.7.1.153]
- 111960880: adrenergic receptor alpha-2B [K04139]
- 111961085: prolactin releasing hormone receptor [K04314]
- 111961090: adrenergic receptor alpha-1A [K04135]
- 111961095: arginine vasopressin [K05242]
- 111961104: pro-melanin-concentrating hormone [K05229]
- 111961162: thyrotropin-releasing hormone receptor [K04282]
- 111961171: gonadotropin-releasing hormone receptor [K04280]
- 111961186: leptin [K05424]
- 111961205: parathyroid hormone-related hormone [K22608]
- 111961256: tyrosine-protein kinase JAK2 isoform X1 [K04447; EC 2.7.10.2]
- 111961320: guanine nucleotide-binding protein G(q) subunit alpha [K04634]
- smad4a (111961433): mothers against decapentaplegic homolog 4 [K04501]
- 111961436: LOW QUALITY PROTEIN: bone morphogenetic protein receptor type-1B-like [K13578; EC 2.7.11.30]
- 111961636: atrial natriuretic peptide receptor 2 isoform X1 [K12324; EC 4.6.1.2]
- ghrb (111961654): growth hormone receptor [K05080]
- 111961674: proto-oncogene tyrosine-protein kinase Src-like isoform X1 [K05704; EC 2.7.10.2]
- pik3r1 (111961727): phosphatidylinositol 3-kinase regulatory subunit alpha isoform X1 [K02649]
